Gluconeogenesis in Ehrlichia japonica

Class: Carbohydrate biosynthesis. Proteins placed by automatic annotation (unreviewed entries).

Member: triose-phosphate isomerase (EC 5.3.1.1). Genes: tpiA (EHF_0575, X5H274)
  D-glyceraldehyde 3-phosphate = dihydroxyacetone phosphate [RHEA:18585]
